Organism: Hypsizygus marmoreus. Proteins placed by automatic annotation (unreviewed entries).

Sub-pathway: 2-dehydro-3-deoxy-D-gluconate from pectin
Step 1 of 5: pectinesterase (EC 3.1.1.11). Genes: pme1_0 (Hypma_016451, A0A369IYN4)
  [(1->4)-alpha-D-galacturonosyl methyl ester](n) + n H2O = [(1->4)-alpha-D-galacturonosyl](n) + n methanol + n H(+) [RHEA:22380]

Not placed at a step:
Other members. Genes: pme1_1 (Hypma_016403, A0A369J5M7), PME7 (Hypma_003484, A0A369J8F4), Hypma_012176 (A0A369JH02)

Pathway: pectin degradation (glycan metabolism) in Hypsizygus marmoreus.
